Organism: Klebsiella pneumoniae sub pneumoniae MGH 78578 ATCC 700721, genome GCF_000016305.1 (Gammaproteobacteria); 11 of 11 orthologous groups of one pathway present.

- MurA, UDP-N-acetylglucosamine enolpyruvyl transferase (COG0766; EC 2.5.1.7): KPN_RS19495 (WP_002918382.1, 419 aa)
  phosphoenolpyruvate + UDP-N-acetyl-alpha-D-glucosamine = UDP-N-acetyl-3-O-(1-carboxyvinyl)-alpha-D-glucosamine + phosphate
- MurB, UDP-N-acetylmuramate dehydrogenase (COG0812; 1.3.1.98): KPN_RS23430 (WP_015959236.1, 342 aa)
  UDP-N-acetyl-alpha-D-muramate + NADP(+) = UDP-N-acetyl-3-O-(1-carboxyvinyl)-alpha-D-glucosamine + NADPH + H(+)
- MurC, UDP-N-acetylmuramate-alanine ligase (COG0773; EC 6.3.2.8): KPN_RS00510 (WP_004192000.1, 491 aa), KPN_RS24930 (WP_041937701.1, 457 aa)
  UDP-N-acetyl-alpha-D-muramate + L-alanine + ATP = UDP-N-acetyl-alpha-D-muramoyl-L-alanine + ADP + phosphate + H(+)
- MurD, UDP-N-acetylmuramoylalanine-D-glutamate ligase (COG0771; EC 6.3.2.9): KPN_RS00495 (WP_004151364.1, 438 aa)
  UDP-N-acetyl-alpha-D-muramoyl-L-alanine + D-glutamate + ATP = UDP-N-acetyl-alpha-D-muramoyl-L-alanyl-D-glutamate + ADP + phosphate + H(+)
- MurE, UDP-N-acetylmuramyl tripeptide synthase (COG0769; EC 6.3.2.13): KPN_RS00480 (WP_004147071.1, 495 aa)
  UDP-N-acetyl-alpha-D-muramoyl-L-alanyl-D-glutamate + meso-2,6-diaminopimelate + ATP = UDP-N-acetyl-alpha-D-muramoyl-L-alanyl-gamma-D-glutamyl-meso-2,6-diaminopimelate + ADP + phosphate + H(+)
- MurF, UDP-N-acetylmuramyl pentapeptide synthase (COG0770; EC 6.3.2.10): KPN_RS00485 (WP_004177411.1, 452 aa)
  UDP-N-acetyl-alpha-D-muramoyl-L-alanyl-gamma-D-glutamyl-L-lysine + D-alanyl-D-alanine + ATP = UDP-N-acetyl-alpha-D-muramoyl-L-alanyl-gamma-D-glutamyl-L-lysyl-D-alanyl-D-alanine + ADP + phosphate + H(+)
- Rfe, UDP-N-acetylmuramyl pentapeptide phosphotransferase/UDP-N-acetylglucosamine-1-phosphate transferase (COG0472; EC 2.7.8.13): KPN_RS00490 (WP_002888562.1, 360 aa), KPN_RS23080 (WP_002883295.1, 367 aa)
  UDP-N-acetyl-alpha-D-muramoyl-L-alanyl-gamma-D-glutamyl-L-lysyl-D-alanyl-D-alanine + di-trans,octa-cis-undecaprenyl phosphate = Mur2Ac(oyl-L-Ala-gamma-D-Glu-L-Lys-D-Ala-D-Ala)-di-trans,octa-cis-undecaprenyl diphosphate + UMP
- MurG, UDP-N-acetylglucosamine:LPS N-acetylglucosamine transferase (COG0707; EC 2.4.1.227): KPN_RS00505 (WP_002888566.1, 356 aa)
  Mur2Ac(oyl-L-Ala-gamma-D-Glu-L-Lys-D-Ala-D-Ala)-di-trans,octa-cis-undecaprenyl diphosphate + UDP-N-acetyl-alpha-D-glucosamine = beta-D-GlcNAc-(1->4)-Mur2Ac(oyl-L-Ala-gamma-D-Glu-L-Lys-D-Ala-D-Ala)-di-trans,octa-cis-undecaprenyl diphosphate + UDP + H(+)
- MurI, Glutamate racemase (COG0796; EC 5.1.1.3): KPN_RS22935 (WP_002883026.1, 283 aa)
  L-glutamate = D-glutamate
- DdlA, D-alanine-D-alanine ligase (COG1181; EC 6.3.2.4): KPN_RS00515 (WP_004191999.1, 306 aa), KPN_RS01735 (WP_004151348.1, 365 aa)
  2 D-alanine + ATP = D-alanyl-D-alanine + ADP + phosphate + H(+)
- Alr, Alanine racemase (COG0787; EC 5.1.1.1): KPN_RS12440 (WP_002910887.1, 356 aa), KPN_RS23900 (WP_015959259.1, 359 aa)
  L-alanine = D-alanine

Pathway or system: Mureine biosynthesis.
